GMP biosynthesis in Pacificibacter maritimus

Class: Purine metabolism. Proteins placed by automatic annotation (unreviewed entries).

Sub-pathway: GMP from XMP (L-Gln route)
Step 1 of 1: GMP synthase (glutamine-hydrolyzing) (EC 6.3.5.2). Genes: guaA (EDD53_0498, A0A3N4VC33)
  XMP + L-glutamine + ATP + H2O = GMP + L-glutamate + AMP + diphosphate + 2 H(+) [RHEA:11680]
